Organism: Methylorubrum salsuginis. Proteins placed by automatic annotation (unreviewed entries).

Member: ureidoglycolate lyase (EC 4.3.2.3). Genes: allA (SAMN04488125_10563, A0A1I4CWY1)
  (S)-ureidoglycolate = urea + glyoxylate [RHEA:11304]

Pathway: (S)-allantoin degradation (nitrogen metabolism) in Methylorubrum salsuginis.
